Organism: Acinetobacter marinus. Proteins placed by automatic annotation (unreviewed entries).

Member: anhydro-N-acetylmuramic acid kinase (EC 2.7.1.170). Genes: anmK (SAMN05421749_11418, A0A1G6PC92)
  1,6-anhydro-N-acetyl-beta-muramate + ATP + H2O = N-acetyl-D-muramate 6-phosphate + ADP + H(+) [RHEA:24952]

Pathway: 1,6-anhydro-N-acetylmuramate degradation (amino-sugar metabolism) in Acinetobacter marinus.
